Lipid metabolism > phytosterol biosynthesis > phytosterol C4-demethylation complex
Chara braunii, MapMan bin assignment (PLAZA 5.0)

Identifier: 5.5.2
Parent bin: Lipid metabolism > phytosterol biosynthesis
Child terms with annotated genes: Lipid metabolism > phytosterol biosynthesis > phytosterol C4-demethylation complex > methylsterol monooxygenase component SMO1 (1); Lipid metabolism > phytosterol biosynthesis > phytosterol C4-demethylation complex > scaffold protein component ERG28 (2)

Lipid metabolism > phytosterol biosynthesis > phytosterol C4-demethylation complex > methylsterol monooxygenase component SMO1 (1):
CBR_g57861

Lipid metabolism > phytosterol biosynthesis > phytosterol C4-demethylation complex > scaffold protein component ERG28 (2):
CBR_g29820, CBR_g8921
